Glyoxylate cycle in Teratosphaeria nubilosa

Class: Carbohydrate metabolism. Proteins placed by automatic annotation (unreviewed entries).

Sub-pathway: (S)-malate from isocitrate
Step 2 of 2: malate synthase (EC 2.3.3.9). Genes: EJ03DRAFT_67559 (A0A6G1LE33)
  glyoxylate + acetyl-CoA + H2O = (S)-malate + CoA + H(+) [RHEA:18181]
